One subsystem of EMBL GEMs Avibacterium paragallinarum JF4211, a genome-scale metabolic model of Avibacterium paragallinarum JF4211: 4 reactions and 5 genes.
The model file names no subsystems; reactions are grouped by the subsystem or pathway that their identifiers have in BiGG, VMH, KEGG or MetaCyc, so a group may be only a fragment of its pathway.

reaction | equation | compartment | EC | gene rule | PMID
Inorganic diphosphatase | H2O + Diphosphate → H+ + 2 Phosphate | cytosol | 3.6.1.1 | WP_017805063.1 or WP_017805069.1 or WP_017805406.1 | -
Inorganic triphosphatase | H2O + Inorganic triphosphate → H+ + Phosphate + Diphosphate | cytosol | 3.6.1.25 | WP_017805063.1 or WP_017805406.1 | -
Phosphoenolpyruvate carboxylase | CO2 + H2O + Phosphoenolpyruvate → H+ + Oxaloacetate + Phosphate | cytosol | 4.1.1.31 | WP_021724126.1 | -
Phosphoenolpyruvate carboxykinase | ATP + Oxaloacetate → ADP + CO2 + Phosphoenolpyruvate | cytosol | 4.1.1.49 | WP_021723860.1 | -

Subsystem: Anaplerotic Reactions